# Photosynthesis > photophosphorylation > photosystem II > assembly > psbJ/psbN-translation activator (LPE1)

Organism: Zostera marina
Source: MapMan bin assignment (PLAZA 5.0)

Genes assigned to this bin (1):
- Zosma02g09460

Identifier: 1.1.1.3.20
Parent bin: Photosynthesis > photophosphorylation > photosystem II > assembly
